Phospholipid biosynthesis in Desulfonema limicola 5ac10

Genome GCF_017377355.1 (Thermodesulfobacteriota); 6 of 8 orthologous groups present.

- PlsB, Glycerol-3-phosphate O-acyltransferase (COG2937; EC 2.3.1.15): dnl_RS12195 (WP_207692002.1, 878 aa)
  sn-glycerol 3-phosphate + an acyl-CoA = a 1-acyl-sn-glycero-3-phosphate + CoA
- PlsC, 1-acyl-sn-glycerol-3-phosphate acyltransferase (COG0204; EC 2.3.1.51): dnl_RS02325 (WP_207690168.1, 633 aa), dnl_RS04075 (WP_207690488.1, 324 aa), dnl_RS06115 (WP_207690865.1, 272 aa), dnl_RS06395 (WP_246514881.1, 203 aa), dnl_RS12130 (WP_207691989.1, 253 aa), dnl_RS15095 (WP_246514711.1, 246 aa), dnl_RS17770 (WP_207687576.1, 722 aa)
  a 1-acyl-sn-glycero-3-phosphate + an acyl-CoA = a 1,2-diacyl-sn-glycero-3-phosphate + CoA
- CdsA, CDP-diglyceride synthetase (COG0575; EC 2.7.7.41): dnl_RS22285 (WP_207688418.1, 270 aa)
  a 1,2-diacyl-sn-glycero-3-phosphate + CTP + H(+) = a CDP-1,2-diacyl-sn-glycerol + diphosphate
- Psd, Phosphatidylserine decarboxylase (COG0688; EC 4.1.1.65): dnl_RS00855 (WP_207689896.1, 500 aa), dnl_RS19965 (WP_207687987.1, 537 aa), dnl_RS20745 (WP_207688136.1, 223 aa)
  a 1,2-diacyl-sn-glycero-3-phospho-L-serine + H(+) = a 1,2-diacyl-sn-glycero-3-phosphoethanolamine + CO2
- PgsA, Phosphatidylglycerophosphate synthase (COG0558; EC 2.7.8.5): dnl_RS21085 (WP_207688196.1, 188 aa)
  a CDP-1,2-diacyl-sn-glycerol + sn-glycerol 3-phosphate = a 1,2-diacyl-sn-glycero-3-phospho-(1'-sn-glycero-3'-phosphate) + CMP + H(+)
- PgpA, Phosphatidylglycerophosphatase A (COG1267; EC 3.1.3.27): dnl_RS01045 (WP_207689932.1, 168 aa)
  a 1,2-diacyl-sn-glycero-3-phospho-(1'-sn-glycero-3'-phosphate) + H2O = a 1,2-diacyl-sn-glycero-3-phospho-(1'-sn-glycerol) + phosphate
Not found in this genome: Cls (COG1502), PgpB (COG0671)
